XMP biosynthesis via de novo pathway in Chryseobacterium takakiae

Class: Purine metabolism. Proteins placed by automatic annotation (unreviewed entries).

Sub-pathway: XMP from IMP
Step 1 of 1: IMP dehydrogenase (EC 1.1.1.205). Genes: guaB (SAMN05444408_10215, A0A1M4UBQ3)
  IMP + NAD(+) + H2O = XMP + NADH + H(+) [RHEA:11708]
